Phosphatidylethanolamine biosynthesis in Telluria aromaticivorans

Class: Phospholipid metabolism. Proteins placed by automatic annotation (unreviewed entries).

Sub-pathway: phosphatidylethanolamine from CDP-diacylglycerol
Step 2 of 2: phosphatidylserine decarboxylase (EC 4.1.1.65). Genes: psd (HGB41_09605, A0A7Y2K0N7)
  a 1,2-diacyl-sn-glycero-3-phospho-L-serine + H(+) = a 1,2-diacyl-sn-glycero-3-phosphoethanolamine + CO2 [RHEA:20828]
